MapMan bin: Amino acid metabolism > biosynthesis > aspartate family > aspartate-derived amino acids > bifunctional homoserine dehydrogenase and aspartate kinase
Species: Lupinus albus
Database: MapMan bin assignment (PLAZA 5.0)
Identifier: 4.1.2.2.4
Parent bin: Amino acid metabolism > biosynthesis > aspartate family > aspartate-derived amino acids

Genes assigned to this bin (2):
- Lalb_Chr12g0205681
- Lalb_Chr13g0294741
